Exopolysaccharide biosynthesis - Nocardia yamanashiensis
KEGG pathway nya00543
Organism: Nocardia yamanashiensis (Prokaryotes > Bacteria > Actinomycetota > Nocardia)
Genes are placed on KEGG's reference pathway by orthology. The organism may not use every step.
Class: Metabolism > Glycan biosynthesis and metabolism

Extracellular polysaccharides or exopolysaccharides (EPS) are diverse macromolecules synthesized by microorganisms and secreted into the surrounding environment. Major parts of biofilms for bacterial communities are formed by exopolysaccharides, such as colonic acid, alginate, Psl polysaccharide, poly-N-acetyl-glucosamine and vibrio polysaccharide. Other examples of EPSs include amylovoran and stewartan in plant-pathogenic bacteria, as well as industrially used xanthan.

Genes:
* LTV02_25365: undecaprenyl/decaprenyl-phosphate alpha-N-acetylglucosaminyl 1-phosphate transferase [K02851; EC 2.7.8.33, 2.7.8.35]
